# Protein export - Alnus glutinosa (common alder)
KEGG pathway aglu03060
Organism: Alnus glutinosa (common alder) (Eukaryotes > Plants > Eudicots > Birch family)
Projected from a reference pathway through KEGG orthologs, so not all of it need apply to this organism.
Class: Genetic Information Processing > Folding, sorting and degradation

Genes:
  133852369: mitochondrial inner membrane protein OXA1 [K03217]
  133865558: ALBINO3-like protein 1, chloroplastic [K03217]
  133877722: inner membrane protein PPF-1, chloroplastic [K03217]
  133851529: protein translocase subunit SecA, chloroplastic [K03070; EC 7.4.2.8]
  133867059: protein translocase subunit SECA2, chloroplastic isoform X1 [K03070; EC 7.4.2.8]
  133863875: signal recognition particle subunit SRP54 2 [K03106; EC 3.6.5.4]
  133867459: signal recognition particle subunit SRP54, chloroplastic [K03106; EC 3.6.5.4]
  133863653: cell division protein FtsY homolog, chloroplastic [K03110]
  133868295: uncharacterized protein LOC133868295 [K10956]
  133870994: preprotein translocase subunit SCY1, chloroplastic isoform X1 [K10956]
  133874852: uncharacterized protein LOC133874852 [K10956]
  133877762: protein transport protein Sec61 subunit beta [K09481]
  133878829: protein transport protein Sec61 subunit beta [K09481]
  133860032: protein transport protein Sec61 subunit gamma-like [K07342]
  133876564: protein transport protein Sec61 subunit gamma [K07342]
  133877119: uncharacterized protein LOC133877119 [K12275]
  133857176: dnaJ protein ERDJ2A-like [K09540]
  133852652: heat shock 70 kDa protein BIP1-like [K09490; EC 5.6.1.10]
  133853770: endoplasmic reticulum chaperone BiP [K09490; EC 5.6.1.10]
  133857061: luminal-binding protein 5 [K09490; EC 5.6.1.10]
  133857549: signal recognition particle 9 kDa protein [K03109]
  133858816: signal recognition particle 14 kDa protein [K03104]
  133865319: uncharacterized protein LOC133865319 [K03108]
  133875018: uncharacterized protein LOC133875018 [K03107]
  133851176: signal recognition particle 19 kDa protein [K03105]
  133861389: signal recognition particle 19 kDa protein-like [K03105]
  133866399: uncharacterized protein LOC133866399 [K13431]
  133866285: uncharacterized protein LOC133866285 [K12272]
  133874599: uncharacterized protein LOC133874599 [K12272]
  133864257: ATPase GET3A [K01551; EC 7.3.2.7, 7.3.-.-]
  133864966: ATPase GET3B [K01551; EC 7.3.2.7, 7.3.-.-]
  133867490: protein GET4 [K23387]
  133865705: ubiquitin-like domain-containing protein CIP73 isoform X1 [K23390]
  133854664: uncharacterized protein LOC133854664 isoform X1 [K16365]
  133851906: protein GET1-like [K22384]
  133852136: protein GET1-like isoform X1 [K22384]
  133871803: uncharacterized protein LOC133871803 [K27164]
  133851660: sec-independent protein translocase protein TATA, chloroplastic [K03116]
  133852394: sec-independent protein translocase protein TATC, chloroplastic [K03118]
  133857904: chloroplast processing peptidase [K03100; EC 3.4.21.89]
  133867445: chloroplast processing peptidase-like isoform X1 [K03100; EC 3.4.21.89]
  133864779: signal peptidase complex subunit 1-like [K12946; EC 3.4.-.-]
  133862206: signal peptidase complex subunit 2 [K12947; EC 3.4.-.-]
  133858938: signal peptidase complex subunit 3B-like [K12948; EC 3.4.-.-]
  133883111: signal peptidase complex subunit 3B [K12948; EC 3.4.-.-]
  133857646: uncharacterized protein LOC133857646 [K13280; EC 3.4.21.89]
  133863654: uncharacterized protein LOC133863654 [K13280; EC 3.4.21.89]
  133868285: mitochondrial ATP-independent inner membrane protease subunit 1a-like [K09647; EC 3.4.21.-]
  133876527: mitochondrial ATP-independent inner membrane protease subunit 1a [K09647; EC 3.4.21.-]
  133874207: uncharacterized protein LOC133874207 [K09648; EC 3.4.21.-]
